AGORA2 Methanobrevibacter smithii ATCC 35061: Squalene and cholesterol synthesis
Organism: Methanobrevibacter smithii ATCC 35061
5 reactions and 1 gene.
Reactions are grouped by the subsystem they have in other AGORA2 strains.

reaction | equation | compartment | EC | gene rule | PMID
Hydroxymethylglutaryl CoA synthase | CoA + H+ + Hydroxymethylglutaryl-CoA <-> Acetoacetyl-CoA + Acetyl-CoA + H2O | cytoplasm | 2.3.3.10 | - | -
Mevalonate Kinase (ATP) Cytosol | ATP + (R)-mevalonate -> (R)-5-phosphonatomevalonate(3-) + ADP + H+ | cytoplasm | - | - | -
Phosphomevalonate Kinase, Cytosol | (R)-5-phosphonatomevalonate(3-) + ATP -> (R)-5-Diphosphomevalonate + ADP | cytoplasm | - | - | -
Diphosphomevalonate Decarboxylase, Cytosol | (R)-5-Diphosphomevalonate + ATP -> ADP + CO2 + Isopentenyl diphosphate + phosphate | cytoplasm | - | - | -
Isopentenyl-Diphosphate D-Isomerase | Isopentenyl diphosphate <-> Dimethylallyl diphosphate | cytoplasm | 5.3.3.2 | peg.1434 | -